Reactions with no subsystem in Paratractidigestivibacter faecalis
Subsystem of 2292441.3 (emmamglass/ProbioticsAndWomensHealth), a genome-scale metabolic model of Paratractidigestivibacter faecalis. It holds 98 reactions and 84 genes.
The model names genes by KEGG entries, such as psf:PSE_3210. These are probably homologs, not this organism's own genes.

- Base Q + tRNA guanine ⇌ tRNA queuine + Guanine in the cytosol. tRNA-guanine:queuine tRNA-ribosyltransferase (EC 2.4.2.29), encoded by psf:PSE_3210 or ols:Olsu_0732.
- Selenomethionine + H2O + ATP ⇌ Se-Adenosylselenomethionine + Phosphate + PPi + H+ in the cytosol. Atp:L-Selenomethione S-Adenosyltransferase (EC 2.5.1.6), encoded by apv:Apar_0501.
- D-Glucuronyl-N-acetyl-1,3-beta-D-galactosaminylproteoglycan + UDP-N-acetyl-D-galactosamine ⇌ N-Acetyl-beta-D-galactosaminyl-1,4-beta-D-glucuronyl-N-acetyl-1,3- beta-D-galactosaminylproteoglycan + UDP in the cytosol. Udp-N-Acetyl-D-Galactosamine:D-Glucuronyl-N-Acetyl-1,3-Beta-D-Galactosaminylproteoglycan Beta-1,4-N-Acetylgalactosaminyltransferase (EC 2.4.1.175), encoded by pmu:PM0775 or aym:YM304_30210.
- Aldoxime ⇌ R-CN + H2O in the cytosol. Acetaldehyde oxime hydro-lyase (EC 4.99.1.5), encoded by noh:G5V57_16060.
- 2 GTP ⇌ cdiGMP + 2 PPi + 2 H+ in the cytosol. Pled (EC 2.7.7.65), encoded by cale:FDN13_13375 or saci:Sinac_6650 or mpo:Mpop_0907 or orm:HTY61_05640 or ddf:DEFDS_0225 or ncb:C0V82_01050 or ank:AnaeK_3557 or eak:EKH55_1055 or mgm:Mmc1_2943 or mam:Mesau_03856 or ccro:CMC5_062170 or dal:Dalk_2836 or pcay:FRD00_14370 or caby:Cabys_1654 or gba:J421_2715 or mrm:A7982_09144 or gjf:M493_05275.
- 2-Hydroxyethyl-ThPP + Pyruvate ⇌ TPP + (2S)-2-hydroxy-2-methyl-3-oxobutanoate in the cytosol. (S)-2-Acetolactate pyruvate-lyase (carboxylating) (EC 2.2.1.6), encoded by ele:Elen_1877 or gpa:GPA_02220.
- 2-Oxobutyrate + 2-Hydroxyethyl-ThPP ⇌ 2-Aceto-2-hydroxybutanoate + TPP in the cytosol. (S)-2-Aceto-2-hydroxybutanoate pyruvate-lyase (carboxylating) (EC 2.2.1.6), encoded by ele:Elen_1877 or gpa:GPA_02220.
- Pyruvate + 2-Hydroxyethyl-ThPP ⇌ TPP + ALCTT in the cytosol. 2-Acetolactate pyruvate-lyase (carboxylating) (EC 2.2.1.6), encoded by ele:Elen_1877 or gpa:GPA_02220.
- Cyanoglycoside + H2O ⇌ Cyanohydrin + D-Glucose in the cytosol. Cyanoglycoside glucohydrolase (EC 3.2.1.21), encoded by pft:JBW_04368 or ols:Olsu_1723 or ols:Olsu_1724 or now:GBF35_11770 or ols:Olsu_1725 or ols:Olsu_0060 or drc:G0Q07_01970 or erd:G7062_03740 or bka:AH68_10000 or fpa:FPR_09740.
- Monocarboxylic acid amide + H2O ⇌ Carboxylic acid + NH3 in the cytosol. Monocarboxylic acid amide amidohydrolase (EC 3.5.1.4), encoded by lagg:B0E33_10030 or vei:Veis_0353.
- Adenylylselenate + ATP ⇌ 3'-Phosphoadenylylselenate + ADP + H+ in the cytosol. ATP:adenylylsulfate 3'-phosphotransferase (EC 2.7.1.25), encoded by rpe:RPE_1761 or pmob:HG718_01310 or bob:GN304_01215 or boi:BLM15_06860 or ksc:CD178_02331 or aol:S58_11700 or rbm:TEF_01220 or nio:NITINOP_1277.
- Glycodeoxycholate + H2O ⇌ Deoxycholate + Glycine in the cytosol. Glycodeoxycholate amidohydrolase (EC 3.5.1.24), encoded by btp:D805_0402 or mich:FJK98_16685.
- 0.05 L-Tryptophan + 0.5 L-Alanine + 0.25 L-Arginine + 0.5 L-Asparagine + 0.5 L-Aspartate + 0.05 L-Cysteine + 0.25 L-Glutamine + 0.5 L-Glutamate + 0.5 Glycine + 0.05 L-Histidine + 0.5 L-Isoleucine + 0.5 L-Leucine + 0.5 L-Lysine + 0.25 L-Methionine + 0.5 L-Phenylalanine + 0.25 L-Proline + 0.5 L-Serine + 0.5 L-Threonine + 0.25 L-Tyrosine + 0.5 L-Valine + H2O + 20 ATP → Protein biosynthesis + 20 ADP + 20 Phosphate in the cytosol. Protein biosynthesis, no gene assigned.
- 0.4 Protein biosynthesis + 0.15 RNA transcription + 0.05 DNA replication + 0.05 Lipid + 0.2 Cell Wall polymer + 0.2 Cofactor Pool + 20 H2O + 20 ATP → Biomass + 20 ADP + 20 Phosphate in the cytosol. Biomass Reaction, no gene assigned.
- Taurodeoxycholate + H2O ⇌ Taurine + Deoxycholate in the cytosol. Taurodeoxycholate amidohydrolase (EC 3.5.1.24), encoded by btp:D805_0402 or mich:FJK98_16685.
- 2 H+ + 2 Reducedferredoxin ⇌ H2 + 2 Oxidizedferredoxin in the cytosol. (FeFe)-hydrogenase (EC 1.12.7.2, 1.12.99.-), encoded by ctc:CTC_02417.
- O2 + Phenylacetyl-CoA + H2 ⇌ 1,2-Dihydroxy-1,2-dihydrophenylacetyl-CoA in the cytosol. Phenylacetyl-CoA oxygenase/reductase, no gene assigned.
- 1,2-Dihydroxy-1,2-dihydrophenylacetyl-CoA + 2 H2O + CoA ⇌ Acetyl-CoA + H+ + (3S)-3-Hydroxyadipyl-CoA + H2 in the cytosol. 1,2-Dihydroxy-1,2-dihydrophenylacetyl-CoA Hydratase/Isomerase/Ketothiolase complex, no gene assigned.
- 0.005 Mn2+ + 0.005 Ca2+ + 0.005 BIOT + 0.005 PAN + 0.005 Pyridoxol + 0.005 Folate + 0.005 Nicotinamide + 0.005 ABEE + 0.005 Riboflavin + 0.005 Thiamin + 0.005 Co2+ + 0.005 Mg + 0.005 Na+ + 0.005 Fe2+ + 0.005 K+ + 0.005 Cl- + 0.005 Acetyl-CoA + 0.0005 CoA + 0.0005 FAD + 0.005 NAD + 0.005 NADH + 0.005 NADP + 0.005 NADPH + 0.005 ATP + 0.005 ADP + 0.5 Phosphate + 0.005 PPi + 0.005 GTP + 0.005 GDP → Cofactor Pool in the cytosol. Cofactor Pool, no gene assigned.
- 5 NADH + PPi + AMP + 6 Acetyl-CoA + 6 H+ + 5 FADH2 → 5 H2O + ATP + 5 NAD + 6 CoA + 5 FAD + ddca in the cytosol. Fatty acid oxidation (Dodecanoate, Lauric Acid, C12:0), no gene assigned.
- 40 H2O + 40 ATP + N2 + 12 Reduced-ferredoxins ⇌ 40 ADP + 40 Phosphate + 2 NH3 + 26 H+ + 3 H2 + 12 Oxidized-ferredoxins in the cytosol. rxn41598_c (EC 1.18.6.2), no gene assigned.
- 32 H2O + 32 ATP + N2 + 8 ferredoxin (reduced) 2[4Fe-4S] ⇌ 32 ADP + 32 Phosphate + 2 NH3 + 22 H+ + H2 + 8 ferredoxin (oxidized) 2[4Fe-4S] in the cytosol. nitrogenase, no gene assigned.
- 2 ferredoxin (oxidized) 2[4Fe-4S] + CoA + Phenylpyruvate ⇌ 2 ferredoxin (reduced) 2[4Fe-4S] + CO2 + H+ + Phenylacetyl-CoA in the cytosol. indolepyruvate ferredoxin oxidoreductase (phenylpyvurate), no gene assigned.
- CoA + 2-Oxoglutarate + 2 ferredoxin (oxidized) 2[4Fe-4S] ⇌ CO2 + H+ + Succinyl-CoA + 2 ferredoxin (reduced) 2[4Fe-4S] in the cytosol. 2-oxoglutarate synthase (reversible), no gene assigned.
- (2Z,6Z,10Z,14Z,18Z,22Z,26Z,30Z,34E,38E)-3,7,11,15,19,23,27,31,35,39,43-undecamethyltetratetraconta-2,6,10,14,18,22,26,30,34,38,42-undecaen-1-yl phosphate + UDP-glucose ⇌ alpha-D-Glucopyranosyl-diphospho-ditrans,octacis-undecaprenol + UMP in the cytosol. UDP-glucose:ditrans,octacis-undecaprenyl-phosphate glucose phosphotransferase (EC 2.7.8.31), encoded by hrr:HZS55_05840.
- H2O + 2 NAD + L-Histidinol ⇌ 2 NADH + 3 H+ + L-Histidine in the cytosol. Histidinol dehydrogenase (EC 1.1.1.23), encoded by tpi:TREPR_3204 or bcv:Bcav_2396 or ols:Olsu_1300.
- ATP + N-Acetyl-beta-D-glucosamine ⇌ 2-acetamido-2-deoxy-1-O-phosphonato-alpha-D-glucopyranose + ADP + H+ in the cytosol. ATP:N-acetyl-D-glucosamine 1-phosphotransferase (EC 2.7.1.162), encoded by ret:RHE_CH00029 or lacs:H4075_01895.
- N-Acetylmuramoyl-Ala + H2O ⇌ N-Acetyl-D-muramoate + L-Alanine in the cytosol. N-Acetylmuramoyl-Ala amidohydrolase (EC 3.5.1.28), encoded by cbol:CGC65_22710 or cbac:JI75_08430 or bks:BBKW_1259 or shi:Shel_15380 or roc:HF520_02550 or plab:C6361_17710 or micg:GJV80_20440.
- tRNA with a 3' cytidine + CTP ⇌ tRNA with a 3' CC + PPi + H+ in the cytosol. CTP:tRNA cytidylyltransferase (EC 2.7.7.72), encoded by ols:Olsu_1083 or dae:Dtox_0608.
- tRNA with a 3' CC + ATP ⇌ tRNA with a 3' CCA end + PPi + H+ in the cytosol. ATP:tRNA adenylyltransferase (EC 2.7.7.72), encoded by ols:Olsu_1083 or dae:Dtox_0608.
- H2O + NAD + UDP-glucose → NADH + 4 H+ + UDPglucuronate in the cytosol. Udp Glucose Nad 6 Oxidoreductase, encoded by dho:Dia5BBH33_17300.
- N-Acetyl-beta-D-galactosaminyl-(1->4)-beta-D- glucuronosylproteoglycan + UDPglucuronate ⇌ beta-D-Glucuronosyl-(1->3)-N-acetyl-beta-D-galactosaminyl-(1->4)- beta-D-glucuronosylproteoglycan + UDP in the cytosol. Alpha-D-Glucuronate:N-Acetyl-Beta-D-Galactosaminyl-(1->4)-Beta-D-Glucuronosyl-Proteoglycan 3-Beta-Glucuronosyltransferase (EC 2.4.1.226), encoded by pmu:PM0775 or aym:YM304_30210.
- dTDPglucose ⇌ dTDP-galactose in the cytosol. dTDPglucose 4-epimerase (EC 5.1.3.2), encoded by pcat:Pcatena_13240.
- H2O + 1,3-Bisphospho-D-glycerate → Phosphate + H+ + 3-Phosphoglycerate in the cytosol. Acylphosphatase (EC 3.6.1.7), encoded by ols:Olsu_0569.
- UDP-L-arabinofuranose ⇌ UDP-L-arabinose in the cytosol. Os03g0599800 protein (EC 5.4.99.30), encoded by pcat:Pcatena_07010.
- Purine + Ribose 1-phosphate → Nebularine + Phosphate in the cytosol. Purine-Nucleoside:Phosphate Ribosyltransferase (EC 2.4.2.1), encoded by ols:Olsu_1422.
- cellobiose 6-phoshate + H2O ⇌ beta-D-Glucose + beta-D-Glucose 6-phosphate in the cytosol. 6-Phospho-Beta-D-Glucosyl-(1->4)-D-Glucose 6-Phosphoglucohydrolase (EC 3.2.1.86), encoded by sga:GALLO_1851.
- 2-Dehydro-D-galactonate + NADP ⇌ 2,5-diketo-D-gluconate + NADPH + H+ in the cytosol. 2-dehydro-L-idonate:NADP+ 5-oxidoreductase (EC 1.1.1.274), encoded by kie:NCTC12125_01732 or bsca:BBSC_0231.
- H+ + 5 PRPP + 3 Quinolinate → 13 CO + 6 PPi + 3 Nicotinate ribonucleotide in the cytosol. Nicotinate Nucleotide Pyrophosphate Phosphoribosyltransferase Carboxylating, encoded by lacy:A4V08_34985.
- Vitamin K + NADH + H+ ⇌ Reduced Vitamin K + NAD in the cytosol. NADH:(quinone-acceptor) oxidoreductase (EC 1.6.5.2), encoded by samy:DB32_002652.
- 2-Propyn-1-al + H2O + NAD ⇌ Propynoate + NADH + 2 H+ in the cytosol. 2-Propyn-1-al:NAD+ oxidoreductase (EC 1.2.1.3), encoded by pcat:Pcatena_13950.
- 3alpha,7alpha-Dihydroxy-5beta-cholestan-26-al + H2O + NAD ⇌ 3alpha,7alpha-Dihydroxy-5beta-cholestanate + NADH + 2 H+ in the cytosol. 3alpha,7alpha-Dihydroxy-5beta-cholestan-26-al:NAD+ oxidoreductase (EC 1.2.1.3), encoded by pcat:Pcatena_13950.
- tRNA uridine + C15812 + ATP ⇌ tRNA containing s2U + C15811 + PPi + AMP in the cytosol. [enzyme]-S-sulfanylcysteine:tRNA-uridine sulfurtransferase(ATP-hydrolysing) (EC 2.8.1.4), encoded by ols:Olsu_1257 or fpe:Ferpe_2045.
- [Protein]-L-serine + UDP-N-acetylglucosamine ⇌ [Protein]-3-O-(N-acetyl-D-glucosaminyl)-L-serine + UDP in the cytosol. UDP-N-acetyl-D-glucosamine:protein-O-beta-N-acetyl-D-glucosaminyl transferase (EC 2.4.1.255), encoded by bhz:ACR54_02708.
- Citrate ⇌ Isocitrate in the cytosol. Aconitate Hydratase, Glyoxysome (EC 4.2.1.3), encoded by caer:CSV91_08490.
- H2O + Adenosine 3-5-bisphosphate → Phosphate + AMP in the cytosol. 3'(2'),5'-BISPHOSPHATE-NUCLEOTIDASE-RXN (EC 3.1.3.7), encoded by apv:Apar_0828 or dat:HRM2_10850.
- H2O + UDPMurAc(oyl-L-Ala-D-gamma-Glu-L-Lys-D-Ala-D-Ala) ⇌ UDP-N-acetylmuramoyl-L-alanyl-D-glutamyl-L-lysyl-D-alanine + D-Alanine in the cytosol. UDP-N-acetylmuramoyl-L-alanyl-gamma-D-glutamyl-L-lysyl-D-alanyl-D-alanine carboxypeptidase, no gene assigned.
- H2O + UDP-N-acetylmuramoyl-L-alanyl-D-glutamyl-L-lysyl-D-alanyl-D-alanine ⇌ UDP-N-acetylmuramoyl-L-alanyl-D-glutamyl-L-lysyl-D-alanine + D-Alanine in the cytosol. Udp-N-Acetylmuramoyl-L-Alanyl-Gamma-D-Glutamyl-L-Lysyl-D-Alanyl-D-Alanine Carboxypeptidase (EC 3.4.17.8), no gene assigned.
- ATP + Deoxycytidine → H+ + dCMP + dGDP in the cytosol. Deoxycytidine kinase (EC 2.7.1.74), no gene assigned.
- dGTP + Deoxycytidine ⇌ ADP + H+ + dCMP in the cytosol. Deoxycytidine kinase (EC 2.7.1.74), no gene assigned.
- H2O [extracellular] + 2 K+ [extracellular] + 3 Na+ [extracellular] + ATP [cytosol] ⇌ 2 K+ [cytosol] + 3 Na+ [cytosol] + ADP [cytosol] + Phosphate [cytosol] + H+ [cytosol]. Sodium Pump (EC 3.6.3.9, 7.2.2.l), no gene assigned.
- Undecaprenyl-diphospho-N-acetylmuramoyl-(N-acetylglucosamine)-L-alanyl-gamma-D-glutamyl-L-lysyl-D-alanyl-D-alanine + Undecaprenyl-diphospho-N-acetylmuramoyl--N-acetylglucosamine-L-ala-D-glu-meso-2-6-diaminopimeloyl-D-ala-D-ala + 4 ATP + H2O → generic peptidoglycan (mass) + Bactoprenyl diphosphate + 0.5 D-Alanine + 4 ADP + 4 Phosphate in the cytosol. Peptidoglycan synthesis, no gene assigned.
- 0.05 Teichoic acid + 1.5 generic peptidoglycan (mass) → Cell Wall polymer in the cytosol. Gram positive cell wall biosynthesis, no gene assigned.
- Acetyl-ACP + 6 NADPH + 6 H+ + 3 Malonyl-acyl-carrierprotein- ⇌ 3 H2O + 6 NADP + 3 CO2 + Octanoyl-ACP + 3 ACP in the cytosol. fatty acyl-ACP synthase (n-C8:0ACP), mitochondrial, lumped reaction, no gene assigned.
- Malonyl-acyl-carrierprotein- + 2 NADPH + 2 H+ + Octanoyl-ACP ⇌ H2O + 2 NADP + CO2 + Decanoyl-ACP + ACP in the cytosol. fatty-acyl-ACP synthase (n-C10:0ACP), mitochondrial, no gene assigned.
- 2 NADPH + 2 H+ + Decanoyl-ACP + Malonyl-acyl-carrierprotein- ⇌ H2O + 2 NADP + CO2 + Dodecanoyl-ACP + ACP in the cytosol. fatty-acyl-ACP synthase (n-C12:0ACP), mitochondrial, no gene assigned.
- 1-tetradecanoyl-sn-glycerol 3-phosphate + Myristoyl-ACP + H+ ⇌ 1,2-ditetradecanoyl-sn-glycerol 3-phosphate + ACP in the cytosol. 1-tetradecanoyl-sn-glycerol 3-phosphate O-acyltransferase (n-C14:0) (EC 2.3.1.51), no gene assigned.
- Palmitoyl-ACP + 2 H+ + Glycerol-3-phosphate ⇌ 1-hexadecanoyl-sn-glycerol 3-phosphate + ACP in the cytosol. glycerol-3-phosphate acyltransferase (C16:0) (EC 2.3.1.15), no gene assigned.
- 4 NADPH + 2 O2 + 4 H+ + Malonyl-acyl-carrierprotein- + Palmitoyl-ACP ⇌ Octadecynoyl-ACP + 5 H2O + 4 NADP + CO2 + ACP in the cytosol. fatty-acyl-ACP synthase (n-C18:2ACP), mitochondrial, no gene assigned.
- 16 NADPH + 15 H+ + Acetoacetyl-ACP + 7 Malonyl-acyl-carrierprotein- ⇌ Octadecanoyl-ACP + 8 H2O + 16 NADP + 7 CO2 + 7 ACP in the cytosol. Fatty Acid Biosynthesis (N-C18:0), no gene assigned.
- H+ + Glycerol-3-phosphate + Octadecanoyl-ACP ⇌ 1-octadecanoyl-sn-glycerol 3-phosphate + ACP in the cytosol. glycerol-3-phosphate acyltransferase (C18:0) (EC 2.3.1.15), no gene assigned.
- 1-hexadecanoyl-sn-glycerol 3-phosphate + H+ + Palmitoyl-ACP ⇌ 1,2-dihexadecanoyl-sn-glycerol 3-phosphate + ACP in the cytosol. 1-hexadecanoyl-sn-glycerol 3-phosphate O-acyltransferase (n-C16:0) (EC 2.3.1.51), no gene assigned.
- 14 NADPH + 13 H+ + Acetoacetyl-ACP + 7 Malonyl-acyl-carrierprotein- ⇌ 8 H2O + 14 NADP + 7 CO2 + 7 ACP + Octadecynoyl-ACP in the cytosol. Fatty acid biosynthesis (n-C18:2), no gene assigned.
- Glycerol-3-phosphate + Myristoyl-ACP ⇌ ACP + 1-tetradecanoyl-sn-glycerol 3-phosphate in the cytosol. glycerol-3-phosphate acyltransferase (C14:0) (EC 2.3.1.15), no gene assigned.
- 1-octadecanoyl-sn-glycerol 3-phosphate + 2 H+ + Octadecanoyl-ACP ⇌ 1,2-dioctadecanoyl-sn-glycerol 3-phosphate + ACP in the cytosol. 1-octadecanoyl-sn-glycerol 3-phosphate O-acyltransferase (n-C18:0) (EC 2.3.1.51), no gene assigned.
- 12 NADPH + 12 H+ + Acetoacetyl-ACP + 5 Malonyl-acyl-carrierprotein- ⇌ 6 H2O + 12 NADP + 5 CO2 + Myristoyl-ACP + 5 ACP in the cytosol. Fatty acid biosynthesis (n-C14:0), no gene assigned.
- cardiolipin tetraoctadecanoyl + H2O ⇌ 1,2-dioctadecanoyl-sn-glycerol 3-phosphate + Phosphatidylglycerol dioctadecanoyl in the cytosol. cardiolipin hydrolase (periplasm, n-C18:0), no gene assigned.
- 2 Phosphatidylglycerol dioctadecanoyl ⇌ cardiolipin tetraoctadecanoyl + Glycerol in the cytosol. cardiolipin synthase (periplasmic, n-C18:0), no gene assigned.
- 0.005 Diglucosyl-1,2 dipalmitoylglycerol + 0.005 Phosphatidylglycerophosphate ditetradecanoyl + 0.005 Phosphatidylglycerophosphate dihexadecanoyl + 0.005 Phosphatidylglycerol dioctadecanoyl + 0.005 Diglucosyl-1,2 dimyristoylglycerol + 0.005 Monoglucosyl-1,2 dipalmitoylglycerol + 0.005 Monoglucosyl-1,2 dimyristoylglycerol → Lipid in the cytosol. Lipid composition, no gene assigned.
- 1,2-Diacyl-sn-glycerol dihexadecanoyl + ATP ⇌ 1,2-dihexadecanoyl-sn-glycerol 3-phosphate + ADP in the cytosol. diacylglycerol kinase (n-C16:0) (EC 2.7.1.107), no gene assigned.
- CDP-1,2-dihexadecanoylglycerol + H2O ⇌ CMP + H+ + 1,2-dihexadecanoyl-sn-glycerol 3-phosphate in the cytosol. CDP-Diacylglycerol pyrophostatase (n-C16:0) (EC 3.6.1.26), no gene assigned.
- CDP-1,2-ditetradecanoylglycerol + H2O ⇌ CMP + H+ + 1,2-ditetradecanoyl-sn-glycerol 3-phosphate in the cytosol. CDP-Diacylglycerol pyrophostatase (n-C14:0) (EC 3.6.1.26), no gene assigned.
- ATP + 1,2-Diacyl-sn-glycerol ditetradecanoyl ⇌ ADP + 1,2-ditetradecanoyl-sn-glycerol 3-phosphate in the cytosol. diacylglycerol kinase (n-C14:0) (EC 2.7.1.107), no gene assigned.
- 1,2-Diacyl-sn-glycerol ditetradecanoyl + UDP-glucose ⇌ UDP + Monoglucosyl-1,2 dimyristoylglycerol in the cytosol. myristoyl-UDP-glucosyltransferase (monoglucosyl), no gene assigned.
- Monoglucosyl-1,2 dimyristoylglycerol + UDP-glucose ⇌ Diglucosyl-1,2 dimyristoylglycerol + UDP in the cytosol. myristoyl-UDP-glucosyltransferase (diglucosyl), no gene assigned.
- H2O + N-Acetylmannosamine 6-phosphate → Phosphate + N-Acetyl-D-mannosamine in the cytosol. rxn01952 (EC 3.1.3.-), no gene assigned.
- 3 Fumarate + ProtoporphyrinogenIX ⇌ 3 Succinate + Protoporphyrin in the cytosol. protoporphyrinogen oxidase (anaerobic) (EC 1.3.3.4), no gene assigned.
- 3 O2 + 6 H+ + ProtoporphyrinogenIX ⇌ 6 H2O + Protoporphyrin in the cytosol. Protoporphyrinogen oxidase (EC 1.3.3.4), no gene assigned.
- ProtoporphyrinogenIX ⇌ 6 H+ + Protoporphyrin in the cytosol. protoporphyrinogen oxidase anaerobic, no gene assigned.
- N-Acetyl-beta-D-mannosaminyl-1,4-N-acetyl-D- glucosaminyldiphosphoundecaprenol + CDPglycerol → Teichoic acid + CMP in the cytosol. Teichoic acid biosynthesis, no gene assigned.
- 3 H2O + NADP + H2S ⇌ NADPH + 5 H+ + Sulfite in the cytosol. Hydrogen Sulfide Nadp Oxidoreductase, no gene assigned.
- H2S2O3 + O-Acetyl-L-serine + trdrd ⇌ Acetate + Sulfite + L-Cysteine + trdox + H+ in the cytosol. O3-Acetyl-L-serine acetate-lyase (adding hydrogen sulfide) (EC 2.5.1.47, 2.5.1.49), encoded by ols:Olsu_1712 or pcat:Pcatena_03200.
- APS + trdrd ⇌ AMP + H+ + Sulfite + trdox in the cytosol. Amp,Sulfite:Thioredoxin-Disulfide Oxidoreductase(Adenosine-5'-Phosphosulfate-Forming) (EC 1.8.4.10), no gene assigned.
- 2'-Deoxyribonucleoside triphosphate + H2O + trdox ⇌ Ribonucleoside triphosphate + trdrd in the cytosol. 2'-Deoxyribonucleoside Triphosphate:Oxydized-Thioredoxin 2'-Oxidoreductase (EC 1.17.4.2), encoded by cace:CACET_c36640.
- L-Cysteine + O-Succinyl-L-homoserine → Cystathionine + Succinate + H+ in the cytosol. O-Succinylhomoserine (Thiol)-Lyase (EC 2.5.1.48), encoded by olo:ADJ70_08410.
- 0.5 CTP + 0.5 UTP + 2 ATP + 0.5 GTP + H2O → RNA transcription + 2 ADP + 2 Phosphate + PPi in the cytosol. RNA transcription, no gene assigned.
- ATP + NH3 + L-Aspartate → L-Asparagine + ADP + Phosphate + H+ in the cytosol. L-Aspartate:ammonia ligase (ADP-forming) (EC 6.3.1.4), no gene assigned.
- UDP-glucose + 1,2-Diacyl-sn-glycerol dihexadecanoyl ⇌ Monoglucosyl-1,2 dipalmitoylglycerol + UDP in the cytosol. palmitoyl-UDP-glucosyltransferase (monoglucosyl), no gene assigned.
- UDP-glucose + Monoglucosyl-1,2 dipalmitoylglycerol ⇌ UDP + Diglucosyl-1,2 dipalmitoylglycerol in the cytosol. palmitoyl-UDP-glucosyltransferase (diglucosyl), no gene assigned.
- dATP + 0.5 dCTP + TTP + 0.5 dGTP + 4 ATP + H2O → DNA replication + 4 ADP + 4 Phosphate + PPi in the cytosol. DNA replication, no gene assigned.
- Glycerol-3-phosphate + CDP-1,2-ditetradecanoylglycerol ⇌ Phosphatidylglycerophosphate ditetradecanoyl + CMP in the cytosol. Phosphatidylglycerol synthase (n-C14:0) (EC 2.7.8.5), no gene assigned.
- Glycerol-3-phosphate + CDP-1,2-dihexadecanoylglycerol ⇌ Phosphatidylglycerophosphate dihexadecanoyl + CMP in the cytosol. Phosphatidylglycerol synthase (n-C16:0) (EC 2.7.8.5), no gene assigned.
- GTP + Mevalonic acid ⇌ 5-phosphomevalonate + GDP + H+ in the cytosol. mevalonate kinase (gtp), no gene assigned.
- O2 + 2 H+ + ABEE + NADH-P-OR-NOP ⇌ H2O + CO2 + p-Aminophenol + NAD(P)+ in the cytosol. 4-Aminobenzoate Hydroxylase (EC 1.14.13.27), no gene assigned.
- 2 O2 + 2 NO + NADH-P-OR-NOP ⇌ 2 Nitrate + H+ + NAD(P)+ in the cytosol. Nitric Oxide,Nad(P)H:Oxygen Oxidoreductase (EC 1.14.12.17), no gene assigned.
- NADP + H+ + Fenchyl alcohol ⇌ NADPH + (S)-(-)-Citronellal in the cytosol. alcohol dehydrogenase [NAD(P)+] (EC 1.1.1.71), no gene assigned.
- (S)-(-)-Citronellal + H2O + NAD ⇌ NADH + Decanoate in the cytosol. Aldehyde Dehydrogenase [Nad(P)+] (EC 1.2.1.5), no gene assigned.
- 3 Reduced-flavodoxins + 4 O2 + 2 L-Arginine + 4 H+ ⇌ 3 Oxidized-flavodoxins + 4 H2O + 2 Citrulline + 2 NO in the cytosol. rxn40643_c (EC 1.14.14.47), no gene assigned.

Genes: psf:PSE_3210, ols:Olsu_0732, apv:Apar_0501, pmu:PM0775, aym:YM304_30210, noh:G5V57_16060, cale:FDN13_13375, saci:Sinac_6650, mpo:Mpop_0907, orm:HTY61_05640, ddf:DEFDS_0225, ncb:C0V82_01050, ank:AnaeK_3557, eak:EKH55_1055, mgm:Mmc1_2943, mam:Mesau_03856, ccro:CMC5_062170, dal:Dalk_2836, pcay:FRD00_14370, caby:Cabys_1654, gba:J421_2715, mrm:A7982_09144, gjf:M493_05275, ele:Elen_1877, gpa:GPA_02220, pft:JBW_04368, ols:Olsu_1723, ols:Olsu_1724, now:GBF35_11770, ols:Olsu_1725, ols:Olsu_0060, drc:G0Q07_01970, erd:G7062_03740, bka:AH68_10000, fpa:FPR_09740, ols:Olsu_1712, pcat:Pcatena_03200, lagg:B0E33_10030, vei:Veis_0353, rpe:RPE_1761, pmob:HG718_01310, bob:GN304_01215, boi:BLM15_06860, ksc:CD178_02331, aol:S58_11700, rbm:TEF_01220, nio:NITINOP_1277, btp:D805_0402, mich:FJK98_16685, ctc:CTC_02417, hrr:HZS55_05840, tpi:TREPR_3204, bcv:Bcav_2396, ols:Olsu_1300, olo:ADJ70_08410, ret:RHE_CH00029, lacs:H4075_01895, cace:CACET_c36640, cbol:CGC65_22710, cbac:JI75_08430, bks:BBKW_1259, shi:Shel_15380, roc:HF520_02550, plab:C6361_17710, micg:GJV80_20440, ols:Olsu_1083, dae:Dtox_0608, dho:Dia5BBH33_17300, pcat:Pcatena_13240, ols:Olsu_0569, pcat:Pcatena_07010, ols:Olsu_1422, sga:GALLO_1851, kie:NCTC12125_01732, bsca:BBSC_0231, lacy:A4V08_34985, samy:DB32_002652, pcat:Pcatena_13950, ols:Olsu_1257, fpe:Ferpe_2045, bhz:ACR54_02708, caer:CSV91_08490, apv:Apar_0828, dat:HRM2_10850